DNA damage response > homologous recombination repair (HR) > Smc5-Smc6 complex > NSE5-NSE6 subcomplex > component NSE5
Trochodendron aralioides, MapMan bin assignment (PLAZA 5.0)

Identifier: 14.3.6.3.1
Parent bin: DNA damage response > homologous recombination repair (HR) > Smc5-Smc6 complex > NSE5-NSE6 subcomplex

Genes assigned to this bin (1):
- TAR636G3121
